Pathway: O-Antigen nucleotide sugar biosynthesis - Streptomyces cyaneofuscatus
KEGG pathway scye00541
Organism: Streptomyces cyaneofuscatus (Prokaryotes > Bacteria > Actinomycetota > Streptomyces)
Derived from the reference map by orthology, which does not show that the pathway is active here.
Class: Metabolism > Glycan biosynthesis and metabolism

GDP-L-Fuc biosynthesis, GDP-Man => GDP-L-Fuc (module M01016, complete in this genome):
1) GDP-mannose => GDP-4-dehydro-6-deoxy-D-mannose. GDP-mannose <=> GDP-4-dehydro-6-deoxy-D-mannose + H2O (R00888, EC 4.2.1.47). Catalysed by GDPmannose 4,6-dehydratase: gmd (R2B67_06370).
2) GDP-4-dehydro-6-deoxy-D-mannose => GDP-L-fucose. GDP-L-fucose + NADP+ <=> GDP-4-dehydro-6-deoxy-D-mannose + NADPH + H+ (R05692, EC 1.1.1.271). Catalysed by GDP-L-fucose synthase: R2B67_06365.

dTDP-L-Rha biosynthesis, Glc-1P => dTDP-L-Rha (module M00793, partly present):
1) D-Glucose 1-phosphate => dTDP-glucose. dTTP + D-Glucose 1-phosphate <=> Diphosphate + dTDP-glucose (R02328, EC 2.7.7.24). Catalysed by glucose-1-phosphate thymidylyltransferase: R2B67_24810.
2) dTDP-glucose => dTDP-4-oxo-6-deoxy-D-glucose. dTDP-glucose <=> dTDP-4-oxo-6-deoxy-D-glucose + H2O (R06513, EC 4.2.1.46). Catalysed by dTDP-glucose 4,6-dehydratase: rfbB (R2B67_24815).
3) dTDP-4-oxo-6-deoxy-D-glucose => dTDP-4-dehydro-beta-L-rhamnose. Reaction R06514. No gene is listed for this step.
4) dTDP-4-dehydro-beta-L-rhamnose => dTDP-L-rhamnose. Reaction R02777. No gene is listed for this step.

Further reactions:
- UDP-glucose => UDP-glucuronate. UDP-glucose + H2O + 2 NAD+ <=> UDP-glucuronate + 2 NADH + 2 H+ (R00286, EC 1.1.1.22). Catalysed by UDPglucose 6-dehydrogenase: R2B67_18605, R2B67_22495.
- N-Acetyl-D-mannosamine 6-phosphate <=> N-Acetylneuraminate 9-phosphate. N-Acetylneuraminate 9-phosphate + Orthophosphate <=> N-Acetyl-D-mannosamine 6-phosphate + Phosphoenolpyruvate + H2O (R04435, EC 2.5.1.56). Catalysed by N-acetylneuraminate synthase: R2B67_12580.
- UDP-N-acetyl-alpha-D-glucosamine => UDP-N-acetyl-2-amino-2-deoxy-D-glucuronate. UDP-N-acetyl-alpha-D-glucosamine + 2 NAD+ + H2O <=> UDP-N-acetyl-2-amino-2-deoxy-D-glucuronate + 2 NADH + 2 H+ (R00421, EC 1.1.1.136). Catalysed by UDP-N-acetyl-D-glucosamine dehydrogenase: R2B67_13025.
- UDP-2-acetamido-3-amino-2,3-dideoxy-alpha-D-glucuronate => UDP-2,3-diacetamido-2,3-dideoxy-alpha-D-glucuronate. Acetyl-CoA + UDP-2-acetamido-3-amino-2,3-dideoxy-alpha-D-glucuronate <=> CoA + UDP-2,3-diacetamido-2,3-dideoxy-alpha-D-glucuronate (R10100, EC 2.3.1.201). Catalysed by UDP-2-acetamido-3-amino-2,3-dideoxy-glucuronate N-acetyltransferase: R2B67_25315.
- N-Acetyl-D-mannosamine => N-Acetylneuraminate. N-Acetylneuraminate + Orthophosphate <=> N-Acetyl-D-mannosamine + Phosphoenolpyruvate + H2O (R01804, EC 2.5.1.56). Catalysed by N-acetylneuraminate synthase: R2B67_12580.
- GDP-4-dehydro-6-deoxy-D-mannose => GDP-4-amino-4,6-dideoxy-alpha-D-mannose. GDP-4-amino-4,6-dideoxy-alpha-D-mannose + 2-Oxoglutarate <=> GDP-4-dehydro-6-deoxy-D-mannose + L-Glutamate (R10460, EC 2.6.1.102). Catalysed by perosamine synthetase: R2B67_14210.
- D-Glucose 1-phosphate <=> UDP-glucose. UTP + D-Glucose 1-phosphate <=> Diphosphate + UDP-glucose (R00289, EC 2.7.7.9). Catalysed by UTP--glucose-1-phosphate uridylyltransferase: galU (R2B67_21440).
- N-Acetyl-alpha-D-glucosamine 1-phosphate => UDP-N-acetyl-alpha-D-glucosamine. UTP + N-Acetyl-alpha-D-glucosamine 1-phosphate <=> Diphosphate + UDP-N-acetyl-alpha-D-glucosamine (R00416, EC 2.7.7.23). Catalysed by bifunctional UDP-N-acetylglucosamine pyrophosphorylase / glucosamine-1-phosphate N-acetyltransferase: glmU (R2B67_21970).

Other genes on the map:
- galE (R2B67_03375): UDP-glucose 4-epimerase GalE [K01784; EC 5.1.3.2]
- galE (R2B67_06115): UDP-glucose 4-epimerase GalE [K01784; EC 5.1.3.2]
- R2B67_20540: NAD-dependent epimerase/dehydratase family protein [K01784; EC 5.1.3.2]
- galE (R2B67_21905): UDP-glucose 4-epimerase GalE [K01784; EC 5.1.3.2]
- manA (R2B67_22665): mannose-6-phosphate isomerase, class I [K01809; EC 5.3.1.8]
- R2B67_12405: phospho-sugar mutase [K01840; EC 5.4.2.8]
- R2B67_22650: phosphomannomutase/phosphoglucomutase [K01840; EC 5.4.2.8]

Modules complete in this genome:
- GDP-L-Fuc biosynthesis, GDP-Man => GDP-L-Fuc (M01016)
- GDP-D-Rha4N biosynthesis, Fru-6P => GDP-D-Rha4N (M01006)
